A KEGG organism pathway
Organism: Flavobacterium kingsejongi (Prokaryotes > Bacteria > Bacteroidota > Flavobacterium)
Genes are placed on KEGG's reference pathway by orthology. The organism may not use every step.

Interactions and regulation (reference wiring, genes placed by orthology)
  Lipopolysaccharide is linked to the complex of FK004_09075 [wzt] + FK004_08945 [wzm] (relation type not given).
  Lipoprotein is linked to the complex of FK004_16315 [lolD]/FK004_08640 [lolD] + FK004_03060 [lolC_E_F]/FK004_08075 [lolC_E_F] (relation type not given).
  Lipopolysaccharide is linked to the complex of FK004_13915 [lptB]/FK004_09215 [lptB] + FK004_18585 [lptG] + FK004_12960 [lptF] (relation type not given).
  L-Valine/L-Leucine/L-Isoleucine is linked to FK004_18545 [livK] (relation type not given).
  Phospholipid is linked to the complex of FK004_08240 [mlaF] + FK004_08245 [mlaE] + FK004_14920 [mlaD] (relation type not given).

Genes
  FK004_14920: organic solvent ABC transporter substrate-binding protein [K02067]
  FK004_08245: ABC transporter permease [K02066]
  FK004_08240: ABC transporter ATP-binding protein [K02065]
  FK004_18545: ABC transporter substrate-binding protein [K01999]
  FK004_08945: ABC transporter permease [K09690]
  FK004_09075: hypothetical protein [K09691; EC 7.5.2.14]
  FK004_03060: ABC transporter permease [K09808]
  FK004_08075: transmembrane permease [K09808]
  FK004_16315: lipoprotein-releasing system ATP-binding protein LolD [K09810; EC 7.6.2.-]
  FK004_08640: ABC transporter ATP-binding protein [K09810; EC 7.6.2.-]
  FK004_12960: permease [K07091]
  FK004_18585: hypothetical protein [K11720]
  FK004_13915: ABC transporter ATP-binding protein [K06861; EC 7.5.2.5]
  FK004_09215: LPS export ABC transporter ATP-binding protein [K06861; EC 7.5.2.5]
  FK004_06735: cell division protein FtsX [K09811]
  FK004_11045: phosphonate ABC transporter ATP-binding protein [K09812]
  FK004_18995: antibiotic ABC transporter ATP-binding protein [K11085; EC 7.5.2.6]
  FK004_11165: ABC transporter [K18889]
  FK004_16145: antibiotic ABC transporter ATP-binding protein [K18890]

This pathway is ABC transporters - Flavobacterium kingsejongi.
KEGG pathway fki02010
Class: Environmental Information Processing > Membrane transport
